Fructose and mannose metabolism in Schaalia meyeri
Subsystem of 52773.3 (emmamglass/PATHGENN), a genome-scale metabolic model of Schaalia meyeri. It holds 16 reactions and 19 genes.
The model file names no subsystems; reactions are grouped by the subsystem or pathway that their identifiers have in BiGG, VMH, KEGG or MetaCyc, so a group may be only a fragment of its pathway.
Identifiers like amy:ADJ76_05890 are KEGG genes, often of other species, which seem to stand in for this genome's matching genes.

- L-Sorbose 1P + NADPH + H+ <-> D-mannitol-1-phosphate + NADP in the cytosol. rxn02313 (EC 1.1.1.-), encoded by amy:ADJ76_05890.
- NAD + D-mannitol-1-phosphate <-> NADH + H+ + D-fructose-6-phosphate in the cytosol. D-sorbitol-6-phosphate:NAD 2-oxidoreductase (EC 1.1.1.140), encoded by amy:ADJ76_05895.
- D-Mannose1-phosphate <-> D-mannose-6-phosphate in the cytosol. D-Mannose 6-phosphate 1,6-phosphomutase (EC 5.4.2.8), encoded by flh:EJ997_04670 or amy:ADJ76_00730.
- D-mannose-6-phosphate <-> 6-O-phosphonato-beta-D-fructofuranose in the cytosol. D-mannose-6-phosphate aldose-ketose-isomerase (EC 5.3.1.8), encoded by amy:ADJ76_04650.
- 6-O-phosphonato-beta-D-fructofuranose + PPi <-> 1,6-di-O-phosphonato-beta-D-fructofuranose + Phosphate + H+ in the cytosol. Diphosphate:Beta-D-Fructose-6-Phosphate 1-Phosphotransferase (EC 2.7.1.90), encoded by amy:ADJ76_03840.
- ATP + D-Fructose <-> ADP + H+ + 6-O-phosphonato-beta-D-fructofuranose in the cytosol. ATP:D-fructose 6-phosphotransferase (EC 2.7.1.1, 2.7.1.4), encoded by amy:ADJ76_02475 or amy:ADJ76_01110.
- D-Mannitol + Protein N-pros-phosphohistidine <-> 1-O-phosphonato-D-mannitol + Protein histidine in the cytosol. Protein-N(pai)-phosphohistidine:sugar N(pai)-phosphotransferase (EC 2.7.1.69), encoded by dat:HRM2_08670.
- L-Rhamnulose + ATP <-> L-Rhamnulose 1-phosphate + ADP + H+ in the cytosol. ATP:L-rhamnulose 1-phosphotransferase (EC 2.7.1.5), encoded by amy:ADJ76_05935.
- L-Fucose <-> L-Fuculose in the cytosol. L-Fucose Aldose-Ketose-Isomerase (EC 5.3.1.25, 5.3.1.3), encoded by amy:ADJ76_05940.
- Sorbitol + NAD <-> NADH + H+ + D-Fructose in the cytosol. D-Glucitol:NAD+ 2-oxidoreductase (EC 1.1.1.124, 1.1.1.138, 1.1.1.14), encoded by amy:ADJ76_03350.
- ALPHA-D-GLUCOSE <-> D-Fructose in the cytosol. alpha-D-Glucose aldose-ketose-isomerase (EC 5.3.1.5), encoded by amy:ADJ76_07965.
- Levan + H2O <-> D-Fructose in the cytosol. beta-D-Fructan fructohydrolase (EC 3.2.1.80), encoded by marf:CJ739_2575.
- D-fructose-1-phosphate <-> D-Glyceraldehyde + Glycerone-phosphate in the cytosol. D-Fructose 1-phosphate D-glyceraldehyde-3-phosphate-lyase (EC 4.1.2.13), encoded by amy:ADJ76_00050.
- L-Fuculose1-phosphate <-> L-Lactaldehyde + Glycerone-phosphate in the cytosol. L-Fuculose-1-Phosphate Lactaldehyde-Lyase (EC 4.1.2.17), encoded by rpne:NCTC8284_00979.
- GTP + D-Mannose1-phosphate -> PPi + GDP-mannose in the cytosol. Mannose-1-Phosphate Guanylyltransferase (EC 2.7.7.13), encoded by amy:ADJ76_05515.
- D-Allose 6-phosphate <-> Allulose 6-phosphate in the cytosol. D-Allose-6-Phosphate Aldose-Ketose-Isomerase (EC 5.3.1.-), encoded by taz:TREAZ_2070 or amy:ADJ76_04970.